Gut microbiome atlas model msp_1493: Ubiquinone and other terpenoid-quinone biosynthesis
Organism: unclassified Bacteroides (metagenomic species pangenome msp_1493)
12 reactions.
The model file names no subsystems; reactions are grouped by the subsystem or pathway that their identifiers have in BiGG, VMH, KEGG or MetaCyc, so a group may be only a fragment of its pathway.

1. L-Tyrosine:2-oxoglutarate aminotransferase, EC 2.6.1.1, 2.6.1.1, 2.6.1.9, 2.6.1.5, 2.6.1.57, 2.6.1.9
   2-Oxoglutarate + L-Tyrosine ⇌ L-Glutamate + p-hydroxyphenylpyruvate  (cytosol)

2. chorismate pyruvate-lyase (4-hydroxybenzoate-forming), EC 4.1.3.40
   Chorismate → Pyruvate + 4-Hydroxybenzoate  (cytosol)

3. Chorismate hydroxymutase, EC 5.4.4.2, 5.4.99.6
   Chorismate ⇌ Isochorismate  (cytosol)

4. 2-succinyl-5-enolpyruvyl-6-hydroxy-3-cyclohexene-1-carboxylate, EC 2.2.1.9
   2-Oxoglutarate + H+ + Isochorismate → CO2 + 2-Succinyl-5-enolpyruvyl-6-hydroxy-3-cyclohexene-1-carboxylate  (cytosol)

5. 2-succinyl-6-hydroxy-2,4-cyclohexadiene-1-carboxylate synthase, EC 4.2.99.20
   2-Succinyl-5-enolpyruvyl-6-hydroxy-3-cyclohexene-1-carboxylate → Pyruvate + SHCHC  (cytosol)

6. O-succinylbenzoate-CoA synthase, EC 4.2.1.-, 4.2.1.113
   SHCHC → H2O + Succinylbenzoate  (cytosol)

7. O-Succinylbenzoate:CoA ligase (AMP-forming), EC 6.2.1.26
   ATP + CoA + H+ + Succinylbenzoate → PPi + AMP + Succinylbenzoyl-CoA  (cytosol)

8. rxn03397, EC 2.1.1.-
   S-Adenosyl-L-methionine + 2-Octaprenyl-6-methoxy-1,4-benzoquinone → S-Adenosyl-homocysteine + H+ + 2-Octaprenyl-3-methyl-6-methoxy-1,4-benzoquinone  (cytosol)

9. rxn05023, EC 3.1.2.-
   H2O + 1,4-Dihydroxy-2-naphthoyl-CoA → CoA + H+ + 1-4-Dihydroxy-2-naphthoate  (cytosol)

10. rxn04673, EC 2.5.1.-
   1-4-Dihydroxy-2-naphthoate + Phytyl diphosphate → CO2 + PPi + H+ + Demethylphylloquinone  (cytosol)

11. rxn04674, EC 2.1.1.-
   S-Adenosyl-L-methionine + Demethylphylloquinone → S-Adenosyl-homocysteine + H+ + Vitamin K1  (cytosol)

12. s-adenosylmethione:2-demethylmenaquinol methyltransferase, EC 2.1.1.-
   S-Adenosyl-L-methionine + H+ + 2dmmq7 → S-Adenosyl-homocysteine + mql7  (cytosol)